RNA biosynthesis > organelle machinery > RNA polymerase activities > plastid-encoded RNA polymerase (PEP) complex > essential co-factor components
Ceratophyllum demersum, MapMan bin assignment (PLAZA 5.0)

Identifier: 15.6.1.2.2
Parent bin: RNA biosynthesis > organelle machinery > RNA polymerase activities > plastid-encoded RNA polymerase (PEP) complex
Child terms with annotated genes: RNA biosynthesis > organelle machinery > RNA polymerase activities > plastid-encoded RNA polymerase (PEP) complex > essential co-factor components > component PAP1/TAC3 (2); RNA biosynthesis > organelle machinery > RNA polymerase activities > plastid-encoded RNA polymerase (PEP) complex > essential co-factor components > component PAP10/TrxZ (1); RNA biosynthesis > organelle machinery > RNA polymerase activities > plastid-encoded RNA polymerase (PEP) complex > essential co-factor components > component PAP11/MURE (1); RNA biosynthesis > organelle machinery > RNA polymerase activities > plastid-encoded RNA polymerase (PEP) complex > essential co-factor components > component FLN2 (1); RNA biosynthesis > organelle machinery > RNA polymerase activities > plastid-encoded RNA polymerase (PEP) complex > essential co-factor components > component PAP2/TAC2 (2); RNA biosynthesis > organelle machinery > RNA polymerase activities > plastid-encoded RNA polymerase (PEP) complex > essential co-factor components > component PAP3/TAC10 (2); RNA biosynthesis > organelle machinery > RNA polymerase activities > plastid-encoded RNA polymerase (PEP) complex > essential co-factor components > component PAP4/FSD3 (1); RNA biosynthesis > organelle machinery > RNA polymerase activities > plastid-encoded RNA polymerase (PEP) complex > essential co-factor components > component PAP5/TAC12 (1); RNA biosynthesis > organelle machinery > RNA polymerase activities > plastid-encoded RNA polymerase (PEP) complex > essential co-factor components > component PAP6/FLN1 (1); RNA biosynthesis > organelle machinery > RNA polymerase activities > plastid-encoded RNA polymerase (PEP) complex > essential co-factor components > component PAP7/TAC14 (1); RNA biosynthesis > organelle machinery > RNA polymerase activities > plastid-encoded RNA polymerase (PEP) complex > essential co-factor components > component PAP8/TAC6 (2); RNA biosynthesis > organelle machinery > RNA polymerase activities > plastid-encoded RNA polymerase (PEP) complex > essential co-factor components > component PAP9/FSD2 (3)

RNA biosynthesis > organelle machinery > RNA polymerase activities > plastid-encoded RNA polymerase (PEP) complex > essential co-factor components > component PAP1/TAC3 (2):
- CDE02G2074
- CDE02G1511

RNA biosynthesis > organelle machinery > RNA polymerase activities > plastid-encoded RNA polymerase (PEP) complex > essential co-factor components > component PAP10/TrxZ (1):
CDE05G0697

RNA biosynthesis > organelle machinery > RNA polymerase activities > plastid-encoded RNA polymerase (PEP) complex > essential co-factor components > component PAP11/MURE (1):
CDE05G1777

RNA biosynthesis > organelle machinery > RNA polymerase activities > plastid-encoded RNA polymerase (PEP) complex > essential co-factor components > component FLN2 (1):
CDE07G0807

RNA biosynthesis > organelle machinery > RNA polymerase activities > plastid-encoded RNA polymerase (PEP) complex > essential co-factor components > component PAP2/TAC2 (2):
CDE10G0055, CDE10G0083

RNA biosynthesis > organelle machinery > RNA polymerase activities > plastid-encoded RNA polymerase (PEP) complex > essential co-factor components > component PAP3/TAC10 (2):
CDE09G0508, CDE02G2664

RNA biosynthesis > organelle machinery > RNA polymerase activities > plastid-encoded RNA polymerase (PEP) complex > essential co-factor components > component PAP4/FSD3 (1):
CDE08G0831

RNA biosynthesis > organelle machinery > RNA polymerase activities > plastid-encoded RNA polymerase (PEP) complex > essential co-factor components > component PAP5/TAC12 (1):
CDE01G0059

RNA biosynthesis > organelle machinery > RNA polymerase activities > plastid-encoded RNA polymerase (PEP) complex > essential co-factor components > component PAP6/FLN1 (1):
- CDE09G1061

RNA biosynthesis > organelle machinery > RNA polymerase activities > plastid-encoded RNA polymerase (PEP) complex > essential co-factor components > component PAP7/TAC14 (1):
CDE02G4422

RNA biosynthesis > organelle machinery > RNA polymerase activities > plastid-encoded RNA polymerase (PEP) complex > essential co-factor components > component PAP8/TAC6 (2):
CDE04G0676, CDE06G0572

RNA biosynthesis > organelle machinery > RNA polymerase activities > plastid-encoded RNA polymerase (PEP) complex > essential co-factor components > component PAP9/FSD2 (3):
CDE06G0244, CDE12G0190, CDE06G2709
